DNA replication in Blastomyces gilchristii SLH14081

Class: Genetic information processing. Proteins placed by automatic annotation (unreviewed entries).

Member: ribonucleoside-diphosphate reductase (EC 1.17.4.1). Genes: BDBG_04864 (A0A179UKK7)
  a 2'-deoxyribonucleoside 5'-diphosphate + [thioredoxin]-disulfide + H2O = a ribonucleoside 5'-diphosphate + [thioredoxin]-dithiol [RHEA:23252]
